Gluconeogenesis in Streptococcus infantis ATCC 700779

Class: Carbohydrate biosynthesis. Proteins placed by automatic annotation (unreviewed entries).

Member: glucose-6-phosphate isomerase (EC 5.3.1.9). Genes: pgi (HMPREF9423_0083, E8JXX0)
  alpha-D-glucose 6-phosphate = beta-D-fructose 6-phosphate [RHEA:11816]
Member: triose-phosphate isomerase (EC 5.3.1.1). Genes: tpiA (HMPREF9423_0325, E8JYF9)
  D-glyceraldehyde 3-phosphate = dihydroxyacetone phosphate [RHEA:18585]
Member: L-serine ammonia-lyase (EC 4.3.1.17). Genes: sdaAB (HMPREF9423_1420, E8K1Q7)
  L-serine = pyruvate + NH4(+) [RHEA:19169]
